# Adat2
Organism: Rattus norvegicus (translated from human by orthology)
Evidence: text mining, prediction, high-throughput screens or automatic expansion of pathway diagrams; not curated as such by hand
Identifier: B0BMY9

Text-mined or predicted regulation:
E2f4 regulates transcription of Adat2 [HTRIdb, PAZAR, DoRothEA confidence D; PMID 17531812]
Wt1 induces transcription of Adat2 [ExTRI; PMID 18523561]
Transcription factors without a cited paper, each regulates transcription of Adat2: A0A8I5ZMQ8, A6KC47, Egr1, Ets1, Foxa1, Gata3, Hnf4a, Tal1, Tfap2c, Zfp263 [PAZAR, DoRothEA confidence D]; Ep300 [ENCODE-distal]; Taf1 [ENCODE-proximal]